EMBL GEMs Xanthomonas citri pv vignicola CFBP7111: genome-scale metabolic model of Xanthomonas citri pv vignicola CFBP7111
Built automatically with CarveMe from the RefSeq genome (Machado et al. 2018, PMID 30192979).

The model has 1799 reactions, 1278 metabolites and 829 genes. Metabolites by compartment: cytosol 862, periplasm 232, extracellular space 184.
The model file names no subsystems; reactions are grouped by the subsystem or pathway that their identifiers have in BiGG, VMH, KEGG or MetaCyc, so a group may be only a fragment of its pathway.

Subsystems (reactions, genes):
- Exchange and demand reactions: 185, 0
- Glycerophospholipid metabolism: 161, 23
- Transport, Inner Membrane: 147, 61
- Cofactor and Prosthetic Group Biosynthesis: 137, 117
- Alternate Carbon Metabolism: 106, 82
- Cell Envelope Biosynthesis: 96, 42
- Transport, Outer Membrane Porin: 88, 7
- Nucleotide Salvage Pathway: 81, 57
- Transport: 59, 43
- Membrane Lipid Metabolism: 53, 31
- Transport, extracellular: 42, 27
- Inorganic Ion Transport and Metabolism: 38, 27
- Arginine and proline metabolism: 35, 25
- Transport, Outer Membrane: 30, 19
- Murein Recycling: 27, 20
- Purine and Pyrimidine Biosynthesis: 23, 21
- Valine, leucine, and isoleucine metabolism: 21, 15
- Reactions with no subsystem: 21, 15
- Lipopolysaccharide Biosynthesis / Recycling: 20, 16
- Tyrosine, Tryptophan, and Phenylalanine Metabolism: 19, 21
- Glycolysis / Gluconeogenesis: 18, 26
- Lysine metabolism: 17, 8
- Oxidative Phosphorylation: 17, 27
- Methionine Metabolism: 15, 13
- Histidine metabolism: 15, 15
- Pentose phosphate pathway: 14, 12
- Folate Metabolism: 12, 12
- Threonine and Lysine Metabolism: 12, 15
- Murein Biosynthesis: 12, 8
- Aromatic Compounds Degradation, B Ketoadipate pathway: 11, 10
- Cysteine Metabolism: 11, 17
- PHAs Metabolism: 10, 1
- Citric Acid Cycle: 10, 13
- Carbohydrates and related molecules: 10, 7
- Glycine and Serine Metabolism: 9, 10
- Pyruvate metabolism: 8, 8
- Phosphate and sulfur: 8, 3
- Alanine and Aspartate Metabolism: 7, 9
- Amino acids and related molecules: 7, 4
- Lipids: 6, 4
- Vitamins and Cofactor Biosynthesis: 6, 4
- Nitrogen metabolism: 6, 9
- Anaplerotic Reactions: 6, 6
- Tyrosine metabolism: 5, 5
- Glutamate metabolism: 5, 7
- NAD Metabolism: 5, 4
- Methylglyoxal Metabolism: 4, 9
- Starch and sucrose metabolism: 4, 5
- Aromatic Compound degradation: 4, 2
- 4 hydroxyphenylacetate catabolism: 4, 2
- Valine, leucine and isoleucine degradation: 4, 3
- Xylan Metabolism: 4, 4
- Aromatic Acid Breakdown: 3, 3
- Fatty Acid Degradation: 3, 4
- Nucleotides and nucleic acids: 3, 2
- Nucleotide Metabolism: 3, 3
- Glycine, serine and threonine metabolism: 3, 3
- Pyrimidine metabolism: 3, 3
- Folate biosynthesis: 3, 1
- Fatty acid activation: 3, 1
- Energy Metabolism: 3, 1
- Membrane bioenergetics: 3, 1
- Galactose metabolism: 3, 0
- Glucan Metabolism: 3, 1
- Glycine, serine, alanine, and threonine metabolism: 3, 3
- Glyoxylate Metabolism: 3, 2
- Mannan Metabolism: 3, 1
- Nucleotides: 2, 3
- Purine synthesis: 2, 1
- TCA cycle: 2, 2
- Glycerolipid metabolism: 2, 5
- Redox Metabolism: 2, 4
- Sulfur metabolism: 2, 2
- Cellulose Metabolism: 2, 2
- Other Amino Acid Metabolism: 2, 3
- Secondary transporters: 2, 2
- Fatty Acid Metabolism: 2, 2
- Riboflavin metabolism: 2, 3
- Central Metabolism: 2, 4
- Putative Transporters: 2, 1
- Glyoxylate and dicarboxylate metabolism: 2, 4
- Glutathione metabolism: 2, 3
- Terpenoid backbone biosynthesis: 2, 2
- Fructose and mannose metabolism: 2, 2
- Sugar Metabolism: 2, 1
- Biomass and maintenance functions: 2, 3
- Amino Acid Metabolism: 2, 1
- Gluconeogenesis: 2, 2
- Respiration: 2, 2
- Benzoate degradation: 1, 1
- Urea cycle and metabolism of amino groups: 1, 1
- Pyruvate Met: 1, 1
- Coenzymes and prosthetic groups: 1, 1
- IMP Biosynthesis: 1, 2
- Ubiquinone Biosynthesis: 1, 1
- Starch metabolism: 1, 1
- Alternate Carbon and Nitrogen source, Amines and Polyamines Metabolism: 1, 2
- Purine metabolism: 1, 0
- Tetrahydrobiopterin: 1, 1
- Methane metabolism: 1, 2
- Glycolysis: 1, 2
- Glycogen Metabolism: 1, 1
- Calvin cycle/Pentose phosphate pathway: 1, 1
- Butanoate metabolism: 1, 3
- Citrate cycle (TCA cycle): 1, 1
- Channel-type facilitator: 1, 4
- Anaplerotic Pathway: 1, 0
- Laminarine Metabolism: 1, 1
- Polyprenyl Metabolism: 1, 1
- Photosynthesis: 1, 1
- 1 2 Propanediol Catabolism: 1, 0
- Propanoate metabolism: 1, 1
- Other: 1, 0
- Photorespiration/Glyoxylate Degredation: 1, 1
- Homogentisate Pathway: 1, 1
- Vitamin B6 metabolism: 1, 2
- Alternate Carbon source: 1, 0
- Oxidoreduction of electron transfer metabolites: 1, 0
- SUCC transport: 1, 1
- FUM transport: 1, 0
- SUC transport: 1, 0
- Lipopolysaccharide biosynthesis: 1, 0
- Cofactor and Prosthetic Group Metabolism: 1, 4
- Tryptophan metabolism: 1, 2

Biomass reaction Biomass reaction: 0.000215957 10-Formyltetrahydrofolate + 0.497466 L-Alanine + 0.000215957 S-Adenosyl-L-methionine + 0.286451 L-Arginine + 0.233442 L-Asparagine + 0.233442 L-Aspartate + 52.4155 ATP + 0.00504062 Calcium + 0.00504062 Chloride + 0.000557809 Coenzyme A + 9.68419e-05 Co2+ + 0.129292 CTP + 0.000686609 Cu2+ + 0.0886878 L-Cysteine + 0.0253397 DATP + 0.0261638 DCTP + 0.0261638 DGTP + 0.0253397 DTTP + 0.000215957 Flavin adenine dinucleotide oxidized + 0.00650293 Fe2+ + 0.00756142 Fe3+ + 0.254849 L-Glutamine + 0.254849 L-Glutamate + 0.59329 Glycine + 0.208303 GTP + 47.0666 H2O + 0.0917461 L-Histidine + 0.281354 L-Isoleucine + 0.189029 Potassium + 0.436303 L-Leucine + 0.332324 L-Lysine + 0.148832 L-Methionine + 0.00840103 Magnesium + 0.000215957 5,10-Methylenetetrahydrofolate + 0.000669178 Mn2+ + 9.68419e-05 Menaquinol 8 + 0.00177318 Nicotinamide adenine dinucleotide + 0.000432883 Nicotinamide adenine dinucleotide phosphate + 0.179414 L-Phenylalanine + 0.214074 L-Proline + 0.000215957 Pyridoxal 5'-phosphate + 0.000215957 Riboflavin + 0.208977 L-Serine + 0.004201 Sulfate + 0.000215957 5,6,7,8-Tetrahydrofolate + 0.000215957 Thiamine diphosphate + 0.245675 L-Threonine + 0.0550478 L-Tryptophan + 0.133541 L-Tyrosine + 0.0968419 Undecaprenyl-diphospho-N-acetylmuramoyl-(N-acetylglucosamine)-L-ala-D-glu-meso-2,6-diaminopimeloyl-D-ala-D-ala + 0.139553 UTP + 0.409798 L-Valine + 0.000330231 Zinc => 52.2462 ADP + 52.2462 H+ + 52.242 Phosphate + 0.749462 Diphosphate